One subsystem of Photobacterium_phosphoreum_S49_bc44_testmultiplegenomes (TheMEMOLab/SalmonMicrobialGenomeAtlas_SMGA), a genome-scale metabolic model of Photobacterium phosphoreum: 5 reactions and 6 genes.
The model file names no subsystems; reactions are grouped by the subsystem or pathway that their identifiers have in BiGG, VMH, KEGG or MetaCyc, so a group may be only a fragment of its pathway.

1. sn Glycero 3 phosphocholine glycerophosphohydrolase, EC 3.1.4.2, 3.1.4.46
   H2O + Sn-Glycero-3-phosphocholine -> H+ + Glycerol 3-phosphate + Choline  (cytosol)
   Genes: Photobacterium_phosphoreum_S49_bc44__testmultiplegenomes.RAST.CDS.4513

2. sn Glycerol 3 phosphate NAD plus 2 oxidoreductase, EC 1.1.1.8, 1.1.1.94
   NAD+ + Glycerol 3-phosphate <-> H+ + NADH + Dihydroxyacetone phosphate  (cytosol)
   Genes: Photobacterium_phosphoreum_S49_bc44__testmultiplegenomes.RAST.CDS.2110

3. sn Glycerol 3 phosphate NADP plus 2 oxidoreductase, EC 1.1.1.94
   NADP+ + Glycerol 3-phosphate <-> H+ + NADPH + Dihydroxyacetone phosphate  (cytosol)
   Genes: Photobacterium_phosphoreum_S49_bc44__testmultiplegenomes.RAST.CDS.2110

4. sn Glycerol 3 phosphate acceptor 2 oxidoreductase, EC 1.1.5.3, 1.1.99.5
   H+ + FAD + Glycerol 3-phosphate <-> FADH2 + Dihydroxyacetone phosphate  (cytosol)
   Genes: (Photobacterium_phosphoreum_S49_bc44__testmultiplegenomes.RAST.CDS.3179 or Photobacterium_phosphoreum_S49_bc44__testmultiplegenomes.RAST.CDS.3180) or Photobacterium_phosphoreum_S49_bc44__testmultiplegenomes.RAST.CDS.3178 or Photobacterium_phosphoreum_S49_bc44__testmultiplegenomes.RAST.CDS.2034

5. sn Glycero 3 phosphoethanolamine glycerophosphohydrolase, EC 3.1.4.2, 3.1.4.46
   H2O + Sn-Glycero-3-phosphoethanolamine -> H+ + Glycerol 3-phosphate + Ethanolamine  (cytosol)
   Genes: Photobacterium_phosphoreum_S49_bc44__testmultiplegenomes.RAST.CDS.4513

Subsystem: Glycerophospholipid metabolism